A KEGG organism pathway
Organism: Campylobacter geochelonis (Prokaryotes > Bacteria > Campylobacterota > Campylobacter)
Derived from the reference map by orthology, which does not show that the pathway is active here.

[Reactions]
L-Methionine => S-Adenosyl-L-methionine. Orthophosphate + Diphosphate + S-Adenosyl-L-methionine <=> ATP + L-Methionine + H2O (R00177, EC 2.5.1.6). Catalysed by S-adenosylmethionine synthetase: metK (CGEO_0654).
3-Dehydroshikimate => 3,5-Dehydroshikimate. 3-Dehydroshikimate + NADP+ <=> 3,5-Dehydroshikimate + NADPH + H+ (R12885, EC 1.1.1.25). Catalysed by shikimate dehydrogenase: aroE (CGEO_1610).

Name of this pathway: Biosynthesis of various plant secondary metabolites - Campylobacter geochelonis
KEGG pathway cgeo00999
Class: Metabolism > Biosynthesis of other secondary metabolites
